A KEGG organism pathway
Organism: Mixta calida (Prokaryotes > Bacteria > Enterobacteria > Mixta)
Projected from a reference pathway through KEGG orthologs, so not all of it need apply to this organism.

Reaction sequence 1:
Step 1: Nitrate <=> Nitrite. Nitrite + Acceptor + H2O <=> Nitrate + Reduced acceptor (R00798, EC 1.7.99.-). Catalysed by nitrate reductase / nitrite oxidoreductase, alpha subunit: C2E16_15325; nitrate reductase / nitrite oxidoreductase, beta subunit: narH (C2E16_15320), narH (C2E16_10410); assimilatory nitrate reductase catalytic subunit: C2E16_09575; nitrate reductase gamma subunit: narI (C2E16_15310), narI (C2E16_10400).
Step 2: Nitrite => Ammonia. Ammonia + 3 NAD+ + 2 H2O <=> Nitrite + 3 NADH + 3 H+ (R00787, EC 1.7.1.15, 1.7.1.4). Catalysed by nitrite reductase [NAD(P)H]: nirD (C2E16_09570); nitrite reductase (NADH) large subunit: C2E16_01935; nitrite reductase (NADH) small subunit: nirD (C2E16_01930). Alternatively: Ammonia + 3 NADP+ + 2 H2O <=> Nitrite + 3 NADPH + 3 H+ (R00789, EC 1.7.1.4). Catalysed by nitrite reductase [NAD(P)H]: nirD.

Further reactions:
* Nitrate => Nitrite. Nitrate + Hydroquinone <=> Nitrite + Quinone + H2O (R09497, EC 1.7.5.1). Catalysed by nitrate reductase / nitrite oxidoreductase, alpha subunit: C2E16_15325; nitrate reductase / nitrite oxidoreductase, beta subunit: narH; nitrate reductase gamma subunit: narI.
* Ammonia => L-Glutamine. ATP + L-Glutamate + Ammonia <=> ADP + Orthophosphate + L-Glutamine (R00253, EC 6.3.1.2). Catalysed by glutamine synthetase: glnA (C2E16_20420).
* L-Glutamate <=> Ammonia. L-Glutamate + NAD+ + H2O <=> 2-Oxoglutarate + Ammonia + NADH + H+ (R00243, EC 1.4.1.3). Catalysed by glutamate dehydrogenase (NAD(P)+): C2E16_08990.
* L-Glutamate <=> Ammonia. L-Glutamate + NADP+ + H2O <=> 2-Oxoglutarate + Ammonia + NADPH + H+ (R00248, EC 1.4.1.13, 1.4.1.3). Catalysed by glutamate dehydrogenase (NAD(P)+): C2E16_08990; glutamate synthase (NADPH) large chain: C2E16_02605; glutamate synthase (NADPH) small chain: C2E16_02600.
* L-Glutamine => L-Glutamate. 2 L-Glutamate + NADP+ <=> L-Glutamine + 2-Oxoglutarate + NADPH + H+ (R00114, EC 1.4.1.13). Catalysed by glutamate synthase (NADPH) large chain: C2E16_02605; glutamate synthase (NADPH) small chain: C2E16_02600.
* CO2 => HCO3-. HCO3- + H+ <=> CO2 + H2O (R10092, EC 4.2.1.1). Catalysed by carbonic anhydrase: C2E16_04495, C2E16_18110; carbonic anhydrase: C2E16_02405.
* Hydroxylamine => Ammonia. Ammonia + NAD+ + H2O <=> Hydroxylamine + NADH + H+ (R00143, EC 1.7.99.1). Catalysed by hydroxylamine reductase: C2E16_07425.

Other genes on the map:
* C2E16_10420: nitrate/nitrite transporter [K02575]
* C2E16_15330: NarK family nitrate/nitrite MFS transporter [K02575]
* C2E16_09555: nitrate ABC transporter substrate-binding protein [K15576]
* ntrB (C2E16_09560): nitrate ABC transporter, permease protein [K15577]
* C2E16_09565: ABC transporter ATP-binding protein [K15578; EC 7.3.2.4]

The pathway described above: Nitrogen metabolism - Mixta calida
KEGG pathway pcd00910
Class: Metabolism > Energy metabolism

The biological process of the nitrogen cycle is a complex interplay among different microorganisms catalyzing different reactions, where nitrogen is found in various oxidation states ranging from +5 in nitrate to -3 in ammonia. The core nitrogen cycle involves four reduction pathways and two oxidation pathways. Nitrogen fixation is the process of reducing atmospheric molecular nitrogen to ammonia, a biologically useful reduced form incorporated into amino acids and other vital compounds. The ability of fixing atmospheric nitrogen by the nitrogenase enzyme complex is present in restricted prokaryotes (diazotrophs). The other reduction pathways are assimilatory nitrate reduction and dissimilatory nitrate reduction both for conversion to ammonia, and denitrification. Denitrification is a respiration in which nitrate or nitrite is reduced as a terminal electron acceptor under low oxygen or anoxic conditions, producing gaseous nitrogen compounds (N2, NO and N2O) to the atmosphere. The two oxidation pathways are nitrification and anaerobic ammonium oxidation (anammox). Nitrification is the oxidation of ammonia (NH3) with oxygen into nitrite followed by the oxidation of nitrite into nitrate. The first step is performed by ammonia-oxidizing microorganisms (e.g., Nitrosomonas and Nitrosococcus) and the second step by nitrite-oxidizing microorganisms (e.g., Nitrobacter). Anammox is a biochemical process of oxidizing ammonium (NH4+) into dinitrogen gas (N2) using nitrite as an electron acceptor. It occurs in the anammoxosome, a membrane bound compartment inside the cytoplasm, of anammox bacteria (e.g., Planctomycetes).

Modules complete in this genome:
* Assimilatory nitrate reduction, nitrate => ammonia (M00531)
* Dissimilatory nitrate reduction, nitrate => ammonia (M00530)
